Organism: Ceratophyllum demersum
Source: MapMan bin assignment (PLAZA 5.0)

Genes assigned to this bin (1):
- CDE11G0321

MapMan bin: Cell cycle organisation > DNA replication > maturation > auxiliary factor (JHS1/DNA2)
Identifier: 13.2.4.4
Parent bin: Cell cycle organisation > DNA replication > maturation
